# C5-Branched dibasic acid metabolism - Brevundimonas intermedia
KEGG pathway bir00660
Organism: Brevundimonas intermedia (Prokaryotes > Bacteria > Alphaproteobacteria > Brevundimonas)
Projected from a reference pathway through KEGG orthologs, so not all of it need apply to this organism.
Only part of this genome's gene assignments is listed here.
Class: Metabolism > Carbohydrate metabolism

[Isoleucine biosynthesis, pyruvate => 2-oxobutanoate (module M00535, partly present)]
1) Pyruvate => (R)-2-Methylmalate. Reaction R07399.
2) (R)-2-Methylmalate <=> 2-Methylmaleate. (R)-2-Methylmalate <=> 2-Methylmaleate + H2O (R03896, EC 4.2.1.35). Catalysed by 3-isopropylmalate/(R)-2-methylmalate dehydratase large subunit: leuC (ACETKC_03380); 3-isopropylmalate/(R)-2-methylmalate dehydratase small subunit: leuD (ACETKC_03385).
3) 2-Methylmaleate <=> D-erythro-3-Methylmalate. 2-Methylmaleate + H2O <=> D-erythro-3-Methylmalate (R03898, EC 4.2.1.35). Catalysed by 3-isopropylmalate/(R)-2-methylmalate dehydratase large subunit: leuC; 3-isopropylmalate/(R)-2-methylmalate dehydratase small subunit: leuD.
4) D-erythro-3-Methylmalate <=> 2-Oxobutanoate. 2-Oxobutanoate + CO2 + NADH + H+ <=> D-erythro-3-Methylmalate + NAD+ (R00994, EC 1.1.1.85). Catalysed by 3-isopropylmalate dehydrogenase: leuB (ACETKC_03390).

[Further reactions]
  Pyruvate => (S)-2-Acetolactate. (S)-2-Acetolactate + CO2 <=> 2 Pyruvate (R00226, EC 2.2.1.6). Catalysed by acetolactate synthase I/II/III large subunit: ilvG (ACETKC_03365).
  Itaconate <=> Itaconyl-CoA. ATP + Itaconate + CoA <=> ADP + Orthophosphate + Itaconyl-CoA (R02404, EC 6.2.1.5). Catalysed by succinyl-CoA synthetase alpha subunit: sucD (ACETKC_01660); succinyl-CoA synthetase beta subunit: sucC (ACETKC_01635).
